Glycolysis in Aequorivita lipolytica

Class: Carbohydrate degradation. Proteins placed by automatic annotation (unreviewed entries).

Sub-pathway: D-glyceraldehyde 3-phosphate and glycerone phosphate from D-glucose
Step 2 of 4: glucose-6-phosphate isomerase (EC 5.3.1.9). Genes: pgi (ESV24_07240, A0A5C6YPX7)
  alpha-D-glucose 6-phosphate = beta-D-fructose 6-phosphate [RHEA:11816]
Step 3 of 4: 6-phosphofructokinase (EC 2.7.1.11). Genes: pfkA (ESV24_07225, A0A5C6YQI7)
  beta-D-fructose 6-phosphate + ATP = beta-D-fructose 1,6-bisphosphate + ADP + H(+) [RHEA:16109]
Step 4 of 4: fructose-bisphosphate aldolase (EC 4.1.2.13). Genes: fbaA (ESV24_04730, A0A5C6YS23)
  beta-D-fructose 1,6-bisphosphate = D-glyceraldehyde 3-phosphate + dihydroxyacetone phosphate [RHEA:14729]

Sub-pathway: D-glyceraldehyde 3-phosphate from glycerone phosphate
Step 1 of 1: triose-phosphate isomerase (EC 5.3.1.1). Genes: tpiA (ESV24_10975, A0A5C6YNR2)
  D-glyceraldehyde 3-phosphate = dihydroxyacetone phosphate [RHEA:18585]

Sub-pathway: pyruvate from D-glyceraldehyde 3-phosphate
Step 2 of 5: phosphoglycerate kinase (EC 2.7.2.3). Genes: pgk (ESV24_03630, A0A5C6YS81)
  (2R)-3-phosphoglycerate + ATP = (2R)-3-phospho-glyceroyl phosphate + ADP [RHEA:14801]
Step 3 of 5: phosphoglycerate mutase (2,3-diphosphoglycerate-dependent) (EC 5.4.2.11); phosphoglycerate mutase (2,3-diphosphoglycerate-independent) (EC 5.4.2.12). Genes: gpmI (ESV24_09320, A0A5C6YPG3)
  (2R)-2-phosphoglycerate = (2R)-3-phosphoglycerate [RHEA:15901]
Step 4 of 5: phosphopyruvate hydratase (EC 4.2.1.11). Genes: eno (ESV24_02265, A0A5C6YV74)
  (2R)-2-phosphoglycerate = phosphoenolpyruvate + H2O [RHEA:10164]
Step 5 of 5: pyruvate kinase (EC 2.7.1.40). Genes: pyk (ESV24_03120, A0A5C6YRZ3)
  pyruvate + ATP = phosphoenolpyruvate + ADP + H(+) [RHEA:18157]
